(R)-pantothenate biosynthesis in Proteus vulgaris

Class: Cofactor biosynthesis. Proteins placed by automatic annotation (unreviewed entries).

Sub-pathway: (R)-pantoate from 3-methyl-2-oxobutanoate
Step 1 of 2: 3-methyl-2-oxobutanoate hydroxymethyltransferase (EC 2.1.2.11). Genes: panB (GTH24_03960, A0A6G6SEY1)
  (6R)-5,10-methylene-5,6,7,8-tetrahydrofolate + 3-methyl-2-oxobutanoate + H2O = 2-dehydropantoate + (6S)-5,6,7,8-tetrahydrofolate [RHEA:11824]
Step 2 of 2: 2-dehydropantoate 2-reductase (EC 1.1.1.169). Genes: panE (GTH24_03470, A0A6G6SGZ3)
  (R)-pantoate + NADP(+) = 2-dehydropantoate + NADPH + H(+) [RHEA:16233]

Sub-pathway: beta-alanine from L-aspartate
Step 1 of 1: aspartate 1-decarboxylase (EC 4.1.1.11). Genes: panD (GTH24_03950, A0A6G6SHE9)
  L-aspartate + H(+) = beta-alanine + CO2 [RHEA:19497]

Sub-pathway: (R)-pantothenate from (R)-pantoate and beta-alanine
Step 1 of 1: pantoate--beta-alanine ligase (AMP-forming) (EC 6.3.2.1). Genes: panC (GTH24_03955, A0A6G6SGZ0)
  (R)-pantoate + beta-alanine + ATP = (R)-pantothenate + AMP + diphosphate + H(+) [RHEA:10912]
